Pentose phosphate pathway in Bradyrhizobium jicamae

Class: Carbohydrate degradation. Proteins placed by automatic annotation (unreviewed entries).

Sub-pathway: D-ribose 5-phosphate from D-ribulose 5-phosphate (non-oxidative stage)
Step 1 of 1: ribose-5-phosphate isomerase (EC 5.3.1.6). Genes: rpiA (CQ12_09445, A0A0R3LZC2)
  aldehydo-D-ribose 5-phosphate = D-ribulose 5-phosphate [RHEA:14657]

Sub-pathway: D-glyceraldehyde 3-phosphate and beta-D-fructose 6-phosphate from D-ribose 5-phosphate and D-xylulose 5-phosphate (non-oxidative stage)
Step 2 of 3: transaldolase (EC 2.2.1.2). Genes: tal (CQ12_07975, A0A0R3LWB2)
  D-sedoheptulose 7-phosphate + D-glyceraldehyde 3-phosphate = D-erythrose 4-phosphate + beta-D-fructose 6-phosphate [RHEA:17053]

Sub-pathway: D-ribulose 5-phosphate from D-glucose 6-phosphate (oxidative stage)
Step 1 of 3: glucose-6-phosphate dehydrogenase (NADP(+)) (EC 1.1.1.49); glucose-6-phosphate dehydrogenase [NAD(P)(+)] (EC 1.1.1.363). Genes: zwf (CQ12_00500, A0A0R3LIF7), zwf (CQ12_07985, A0A0R3LME2)
  D-glucose 6-phosphate + NADP(+) = 6-phospho-D-glucono-1,5-lactone + NADPH + H(+) [RHEA:15841]
Step 2 of 3: 6-phosphogluconolactonase (EC 3.1.1.31). Genes: pgl (CQ12_07990, A0A0R3LMG2)
  6-phospho-D-glucono-1,5-lactone + H2O = 6-phospho-D-gluconate + H(+) [RHEA:12556]

Not placed at a step:
Other members. Genes: CQ12_07980 (A0A0R3LMD2)
